Organism: Paenibacillus yonginensis. Proteins placed by automatic annotation (unreviewed entries).

Sub-pathway: D-alanine from L-alanine
Step 1 of 1: alanine racemase (EC 5.1.1.1). Genes: AWM70_02120 (A0A1B1MWG6), AWM70_07215 (A0A1B1N6S7)
  L-alanine = D-alanine [RHEA:20249]

Pathway: D-alanine biosynthesis (amino-acid biosynthesis) in Paenibacillus yonginensis.
